# Selenocompound metabolism - Congregibacter brevis
KEGG pathway cbrv00450
Organism: Congregibacter brevis (Prokaryotes > Bacteria > other Gammaproteobacteria > Congregibacter)
Derived from the reference map by orthology, which does not show that the pathway is active here.
Only part of this genome's gene assignments is listed here.
Class: Metabolism > Metabolism of other amino acids

[Reactions]
Selenate => Adenylyl selenate. ATP + Selenate <=> Diphosphate + Adenylyl selenate (R04929, EC 2.7.7.4). Catalysed by sulfate adenylyltransferase: sat (R0137_07510).
L-Selenocystathionine => Selenohomocysteine. L-Selenocystathionine + H2O <=> Selenohomocysteine + Ammonia + Pyruvate (R04941, EC 4.4.1.13). Catalysed by cysteine-S-conjugate beta-lyase: metC (R0137_08735).
Selenohomocysteine => L-Selenomethionine. Selenohomocysteine + 5-Methyltetrahydropteroyltri-L-glutamate <=> L-Selenomethionine + Tetrahydropteroyltri-L-glutamate (R09365, EC 2.1.1.13). Catalysed by 5-methyltetrahydrofolate--homocysteine methyltransferase: metH (R0137_11480).
L-Selenomethionine => Selenomethionyl-tRNA(Met). ATP + L-Selenomethionine + tRNA(Met) <=> AMP + Diphosphate + Selenomethionyl-tRNA(Met) (R04773, EC 6.1.1.10). Catalysed by methionyl-tRNA synthetase: metG (R0137_14350).
Selenite => Hydrogen selenide. Hydrogen selenide + 3 NADP+ + 3 H2O <=> Selenite + 3 NADPH + 5 H+ (R03596, EC 1.8.1.9). Catalysed by thioredoxin reductase (NADPH): trxB (R0137_11815).
Methylselenic acid => Methaneselenol. 2 NADPH + 2 H+ + Methylselenic acid <=> 2 NADP+ + 2 H2O + Methaneselenol (R09372, EC 1.8.1.9). Catalysed by thioredoxin reductase (NADPH): trxB.
